Pathway: Pentose and glucuronate interconversions - Candidatus Competibacteraceae bacterium Lyne_18-Q3-R50-59_BATAC.383_cln
KEGG pathway cbly00040
Organism: Candidatus Competibacteraceae bacterium Lyne_18-Q3-R50-59_BATAC.383_cln (Prokaryotes > Bacteria > other Gammaproteobacteria > unclassified Gammaproteobacteria)
Genes are placed on KEGG's reference pathway by orthology. The organism may not use every step.
Only part of this genome's gene assignments is listed here.
Class: Metabolism > Carbohydrate metabolism

Reactions
* D-Glucose 1-phosphate => UDP-glucose. UTP + D-Glucose 1-phosphate <=> Diphosphate + UDP-glucose (R00289, EC 2.7.7.9). Catalysed by UTP--glucose-1-phosphate uridylyltransferase: galU (IPM89_01390).
* D-Ribulose 5-phosphate <=> D-Xylulose 5-phosphate (R01529, EC 5.1.3.1). Catalysed by ribulose-phosphate 3-epimerase: rpe (IPM89_03805).
